Mycolic acid biosynthesis in Brevibacterium aurantiacum

Class: Lipid metabolism. Proteins placed by automatic annotation (unreviewed entries).

Member: enoyl-[acyl-carrier-protein] reductase (NADH) (EC 1.3.1.9). Genes: BAUR9175_00032 (A0A1D7W4C8), fabI (FO013_06365, A0A556CK48)
  a 2,3-saturated acyl-[ACP] + NAD(+) = a (2E)-enoyl-[ACP] + NADH + H(+) [RHEA:10240]
